# Nitrogen metabolism - Mycolicibacterium brumae
KEGG pathway mbrm00910
Organism: Mycolicibacterium brumae (Prokaryotes > Bacteria > Actinomycetota > Mycolicibacterium)
The steps and any description are KEGG's general ones. This genome's genes are matched to them by orthology.
Only part of this genome's gene assignments is listed here.
Class: Metabolism > Energy metabolism

[Dissimilatory nitrate reduction, nitrate => ammonia (module M00530, complete in this genome)]
Step 1: Nitrate => Nitrite. Nitrite + Acceptor + H2O <=> Nitrate + Reduced acceptor (R00798, EC 1.7.99.-). Catalysed by nitrate reductase / nitrite oxidoreductase, beta subunit: narH (L2Z93_002342); nitrate reductase gamma subunit: narI (L2Z93_002340). Alternatively: Nitrate + Hydroquinone <=> Nitrite + Quinone + H2O (R09497, EC 1.7.5.1). Catalysed by nitrate reductase / nitrite oxidoreductase, beta subunit: narH; nitrate reductase gamma subunit: narI.
Step 2: Nitrite => Ammonia. Ammonia + 3 NAD+ + 2 H2O <=> Nitrite + 3 NADH + 3 H+ (R00787, EC 1.7.1.15). Catalysed by nitrite reductase (NADH) large subunit: nirB (L2Z93_000969); nitrite reductase (NADH) small subunit: nirD (L2Z93_000970).

[Further reactions]
  Carbamoyl phosphate => Carbamate. ATP + Carbamate <=> ADP + Carbamoyl phosphate (R01395, EC 2.7.2.2). Catalysed by carbamate kinase: arcC (L2Z93_001301).
  Ammonia => L-Glutamine. ATP + L-Glutamate + Ammonia <=> ADP + Orthophosphate + L-Glutamine (R00253, EC 6.3.1.2). Catalysed by glutamine synthetase: glnA (L2Z93_001369), glnA (L2Z93_001381), L2Z93_002531.
  L-Glutamate <=> Ammonia. L-Glutamate + NAD+ + H2O <=> 2-Oxoglutarate + Ammonia + NADH + H+ (R00243, EC 1.4.1.2, 1.4.1.3). Catalysed by glutamate dehydrogenase (NAD(P)+): L2Z93_003523; glutamate dehydrogenase: L2Z93_002549.
  L-Glutamate <=> Ammonia. L-Glutamate + NADP+ + H2O <=> 2-Oxoglutarate + Ammonia + NADPH + H+ (R00248, EC 1.4.1.13, 1.4.1.3, 1.4.1.4). Catalysed by glutamate dehydrogenase (NAD(P)+): L2Z93_003523; glutamate dehydrogenase (NADP+): gdhA (L2Z93_000725); glutamate synthase (NADPH) large chain: gltB (L2Z93_001631), L2Z93_002180; glutamate synthase (NADPH) small chain: L2Z93_001632.
  L-Glutamine => L-Glutamate. 2 L-Glutamate + NADP+ <=> L-Glutamine + 2-Oxoglutarate + NADPH + H+ (R00114, EC 1.4.1.13). Catalysed by glutamate synthase (NADPH) large chain: gltB, L2Z93_002180; glutamate synthase (NADPH) small chain: L2Z93_001632.
  CO2 => HCO3-. HCO3- + H+ <=> CO2 + H2O (R10092, EC 4.2.1.1). Catalysed by carbonic anhydrase: L2Z93_000361.

[Modules complete in this genome]
  Dissimilatory nitrate reduction, nitrate => ammonia (M00530)
